Organism: Thermochromatium tepidum ATCC 43061. Proteins placed by automatic annotation (unreviewed entries).

Sub-pathway: L-homoserine from L-aspartate
Step 1 of 3: aspartate kinase (EC 2.7.2.4). Genes: E6P07_06295 (A0A6I6ECG4)
  L-aspartate + ATP = 4-phospho-L-aspartate + ADP [RHEA:23776]
Step 2 of 3: aspartate-semialdehyde dehydrogenase (EC 1.2.1.11). Genes: asd (E6P07_06645, A0A6I6EBJ4)
  L-aspartate 4-semialdehyde + phosphate + NADP(+) = 4-phospho-L-aspartate + NADPH + H(+) [RHEA:24284]
Step 3 of 3: homoserine dehydrogenase (EC 1.1.1.3). Genes: E6P07_00970 (A0A6I6DW47)
  L-homoserine + NAD(+) = L-aspartate 4-semialdehyde + NADH + H(+) [RHEA:15757]

Sub-pathway: O-succinyl-L-homoserine from L-homoserine
Step 1 of 1: homoserine O-succinyltransferase (EC 2.3.1.46). Genes: metAS (E6P07_05060, A0A6I6DXX4)
  L-homoserine + succinyl-CoA = O-succinyl-L-homoserine + CoA [RHEA:22008]

Sub-pathway: L-homocysteine from O-succinyl-L-homoserine
Step 1 of 1. Genes: metZ (E6P07_06775, A0A6I6DYL1)
  O-succinyl-L-homoserine + hydrogen sulfide = L-homocysteine + succinate [RHEA:27826]

Sub-pathway: L-methionine from L-homocysteine (MetE route)
Step 1 of 1: 5-methyltetrahydropteroyltriglutamate--homocysteine S-methyltransferase (EC 2.1.1.14). Genes: metE (E6P07_10650, A0A6I6EGQ2)
  5-methyltetrahydropteroyltri-L-glutamate + L-homocysteine = tetrahydropteroyltri-L-glutamate + L-methionine [RHEA:21196]

Sub-pathway: L-methionine from L-homocysteine (MetH route)
Step 1 of 1: methionine synthase (EC 2.1.1.13). Genes: metH (E6P07_09285, A0A6I6EDU6)
  (6S)-5-methyl-5,6,7,8-tetrahydrofolate + L-homocysteine = (6S)-5,6,7,8-tetrahydrofolate + L-methionine [RHEA:11172]

Pathway: L-methionine biosynthesis via de novo pathway (amino-acid biosynthesis) in Thermochromatium tepidum ATCC 43061.
